Organism: Cenarchaeum symbiosum A, genome GCA_000200715.1 (Nitrososphaerota); 3 of 4 orthologous groups of one pathway present.

- SerA, Phosphoglycerate dehydrogenase (COG0111; EC 1.1.1.95): CENSYa_0943 (ABK77575.1, 310 aa)
  (2R)-3-phosphoglycerate + NAD(+) = 3-phosphooxypyruvate + NADH + H(+)
- SerB, Phosphoserine phosphatase (COG0560; EC 3.1.3.3): CENSYa_0367 (ABK77003.1, 216 aa)
  (1) O-phospho-L-serine + H2O = L-serine + phosphate. (2) O-phospho-D-serine + H2O = D-serine + phosphate
- GlyA, Glycine/serine hydroxymethyltransferase (COG0112; EC 2.1.2.1): CENSYa_1849 (ABK78459.1, 441 aa)
  (6R)-5,10-methylene-5,6,7,8-tetrahydrofolate + glycine + H2O = (6S)-5,6,7,8-tetrahydrofolate + L-serine
Not found in this genome: SerC (COG1932)

Pathway or system: Serine biosynthesis.
